Pathway: Mycolic acid biosynthesis - Microbacterium sediminis
KEGG pathway msed00074
Organism: Microbacterium sediminis (Prokaryotes > Bacteria > Actinomycetota > Microbacterium)
Derived from the reference map by orthology, which does not show that the pathway is active here.
Class: Metabolism > Lipid metabolism

Reactions:
- Acetyl-CoA => Malonyl-CoA. ATP + Acetyl-CoA + HCO3- <=> ADP + Orthophosphate + Malonyl-CoA (R00742, EC 6.4.1.2). Catalysed by acetyl-CoA/propionyl-CoA/long-chain acyl-CoA carboxylase, biotin carboxylase, biotin carboxyl carrier protein: E3O41_01430, E3O41_03900.
- Malonyl-CoA + Acyl-carrier protein => Malonyl-[acyl-carrier protein]. Malonyl-CoA + Acyl-carrier protein <=> CoA + Malonyl-[acyl-carrier protein] (R01626, EC 2.3.1.39). Catalysed by [acyl-carrier-protein] S-malonyltransferase: E3O41_06950.
- Very-long-chain acyl-CoA => Very-long-chain alpha-carboxyacyl-CoA. ATP + Very-long-chain acyl-CoA + HCO3- <=> ADP + Orthophosphate + Very-long-chain alpha-carboxyacyl-CoA (R13256, EC 6.4.1.-). Catalysed by acetyl-CoA/propionyl-CoA/long-chain acyl-CoA carboxylase, biotin carboxylase, biotin carboxyl carrier protein: E3O41_01430, E3O41_03900; propionyl-CoA/long-chain acyl-CoA carboxylase carboxyl transferase subunit: E3O41_10360.
- Apo-[acyl-carrier protein] => Acyl-carrier protein. CoA + Apo-[acyl-carrier protein] <=> Adenosine 3',5'-bisphosphate + Acyl-carrier protein (R01625, EC 2.7.8.7). Catalysed by holo-[acyl-carrier protein] synthase: E3O41_11335.

Other genes on the map:
- E3O41_06960: acyl carrier protein [K02078]
